One subsystem of AGORA2 Advenella mimigardefordensis DPN7, a genome-scale metabolic model of Advenella mimigardefordensis DPN7, version 2.01: 7 reactions and 7 genes.

1. N-acetylglutamate synthase, EC 2.3.1.1
   Acetyl-CoA + L-glutamate → N-acetyl-L-glutamate(2-) + Coenzyme A + proton  (cytosol)
   Genes: MIM_RS15580 or MIM_RS08000

2. Acetylornithine deacetylase, reversible, EC 3.5.1.14, 3.5.1.16
   N(2)-acetyl-L-ornithine + Water ⇌ Acetate + Ornithine  (cytosol)
   Genes: MIM_RS01225

3. ornithine carbamoyltransferase, EC 2.1.3.3
   Carbamoyl phosphate + Ornithine ⇌ L-citrulline + proton + hydrogenphosphate  (cytosol)
   Genes: MIM_RS08305

4. Ornithine Decarboxylase, EC 4.1.1.17
   proton + Ornithine → Carbon dioxide + Putrescine  (cytosol)
   Genes: MIM_RS17350

5. N-acetyl-g-glutamyl-phosphate reductase, EC 1.2.1.38
   2-acetamido-5-oxopentanoate + Nicotinamide adenine dinucleotide phosphate + hydrogenphosphate ⇌ N-acetyl-L-gamma-glutamyl phosphate(3-) + proton + Nicotinamide adenine dinucleotide phosphate - reduced  (cytosol)
   Genes: MIM_RS15400

6. Arginase, EC 3.5.3.1
   L-arginine + Water → Ornithine + Urea  (cytosol)
   Genes: MIM_RS21280

7. L-Glutamate 5-Semialdehyde Dehydratase (Spontaneous)
   L-Glutamate 5-semialdehyde → 1-Pyrroline-5-carboxylate + Water + proton  (cytosol)

Genes: MIM_RS15580, MIM_RS08000, MIM_RS01225, MIM_RS15400, MIM_RS21280, MIM_RS08305, MIM_RS17350

Subsystem: Urea cycle